EMBL GEMs Granulosicoccus antarcticus IMCC3135: Transport, Inner Membrane (part 2 of 2)
Organism: Granulosicoccus antarcticus IMCC3135
169 reactions and 136 genes.
The model file names no subsystems; reactions are grouped by the subsystem or pathway that their identifiers have in BiGG, VMH, KEGG or MetaCyc, so a group may be only a fragment of its pathway.

- H+ [periplasm] + Lipoate [periplasm] -> H+ [cytosol] + Lipoate [cytosol]. Lipoate transport via proton symport (periplasm), no gene assigned.
- 2 H+ [periplasm] + D-Malate [periplasm] -> 2 H+ [cytosol] + D-Malate [cytosol]. D-Malate transport via proton symport (2 H) (periplasm), no gene assigned.
- Methanol [periplasm] <-> Methanol [cytosol]. Methanol reversible transport via diffusion (periplasm), spontaneous (no gene).
- ATP [cytosol] + H2O [cytosol] + L-Methionine [periplasm] -> ADP [cytosol] + H+ [cytosol] + L-Methionine [cytosol] + Phosphate [cytosol]. L-methionine transport via ABC system (periplasm), encoded by WP_088917150.1 and WP_088917151.1 and WP_088917152.1 and WP_088917153.1.
- H+ [periplasm] + Mn2+ [periplasm] -> H+ [cytosol] + Mn2+ [cytosol]. Manganese (Mn+2) transport in via proton symport (periplasm), encoded by WP_088918774.1.
- ATP [cytosol] + H2O [cytosol] + Methanesulfonate [periplasm] -> ADP [cytosol] + H+ [cytosol] + Methanesulfonate [cytosol] + Phosphate [cytosol]. Methanesulfonate transport via ABC system (periplasm), encoded by WP_088915793.1 and WP_088916000.1 and WP_088917795.1.
- Nicotinate [periplasm] -> Nicotinate [cytosol]. Nicotinic acid uptake (periplasm), no gene assigned.
- Potassium [cytosol] + Ammonium [periplasm] -> Ammonium [cytosol] + Potassium [periplasm]. Ammonium transport out via K+ antiport (periplasm), encoded by WP_088916325.1.
- ATP [cytosol] + H2O [cytosol] + Ornithine [periplasm] -> ADP [cytosol] + H+ [cytosol] + Ornithine [cytosol] + Phosphate [cytosol]. Ornithine transport via ABC system (periplasm) (EC 3.6.3.21), encoded by WP_088917785.1 and WP_088917786.1 and WP_088917787.1 and WP_088919775.1.
- ATP [cytosol] + H2O [cytosol] + 1,2-didodecanoyl-sn-glycerol 3-phosphate [cytosol] -> ADP [cytosol] + H+ [cytosol] + Phosphate [cytosol] + 1,2-didodecanoyl-sn-glycerol 3-phosphate [periplasm]. Phosphatidate transport via ABC system (n-C12:0, periplasm), encoded by WP_088919973.1 or WP_088922225.1.
- ATP [cytosol] + H2O [cytosol] + 1,2-ditetradecanoyl-sn-glycerol 3-phosphate [cytosol] -> ADP [cytosol] + H+ [cytosol] + Phosphate [cytosol] + 1,2-ditetradecanoyl-sn-glycerol 3-phosphate [periplasm]. Phosphatidate transport via ABC system (n-C14:0, periplasm), encoded by WP_088919973.1 or WP_088922225.1.
- ATP [cytosol] + H2O [cytosol] + 1,2-ditetradec-7-enoyl-sn-glycerol 3-phosphate [cytosol] -> ADP [cytosol] + H+ [cytosol] + Phosphate [cytosol] + 1,2-ditetradec-7-enoyl-sn-glycerol 3-phosphate [periplasm]. Phosphatidate transport via ABC system (n-C14:1, periplasm), encoded by WP_088919973.1 or WP_088922225.1.
- ATP [cytosol] + H2O [cytosol] + 1,2-dihexadecanoyl-sn-glycerol 3-phosphate [cytosol] -> ADP [cytosol] + H+ [cytosol] + Phosphate [cytosol] + 1,2-dihexadecanoyl-sn-glycerol 3-phosphate [periplasm]. Phosphatidate transport via ABC system (n-C16:0, periplasm), encoded by WP_088919973.1 or WP_088922225.1.
- ATP [cytosol] + H2O [cytosol] + 1,2-dihexadec-9-enoyl-sn-glycerol 3-phosphate [cytosol] -> ADP [cytosol] + H+ [cytosol] + Phosphate [cytosol] + 1,2-dihexadec-9-enoyl-sn-glycerol 3-phosphate [periplasm]. Phosphatidate transport via ABC system (n-C16:1, periplasm), encoded by WP_088919973.1 or WP_088922225.1.
- ATP [cytosol] + H2O [cytosol] + 1,2-dioctadecanoyl-sn-glycerol 3-phosphate [cytosol] -> ADP [cytosol] + H+ [cytosol] + Phosphate [cytosol] + 1,2-dioctadecanoyl-sn-glycerol 3-phosphate [periplasm]. Phosphatidate transport via ABC system (n-C18:0, periplasm), encoded by WP_088919973.1 or WP_088922225.1.
- ATP [cytosol] + H2O [cytosol] + 1,2-dioctadec-11-enoyl-sn-glycerol 3-phosphate [cytosol] -> ADP [cytosol] + H+ [cytosol] + Phosphate [cytosol] + 1,2-dioctadec-11-enoyl-sn-glycerol 3-phosphate [periplasm]. Phosphatidate transport via ABC system (n-C18:1, periplasm), encoded by WP_088919973.1 or WP_088922225.1.
- Sodium [periplasm] + Phenylacetic acid [periplasm] <-> Sodium [cytosol] + Phenylacetic acid [cytosol]. Phenylacetic acid transport via sodium symport MSF, no gene assigned.
- ATP [cytosol] + H2O [cytosol] + Phosphatidylethanolamine (didodecanoyl, n-C12:0) [cytosol] -> ADP [cytosol] + H+ [cytosol] + Phosphate [cytosol] + Phosphatidylethanolamine (didodecanoyl, n-C12:0) [periplasm]. Phosphatidylethanolamine transport via ABC system (n-C12:0, periplasm), encoded by WP_088919973.1 or WP_088922225.1.
- ATP [cytosol] + H2O [cytosol] + Phosphatidylethanolamine (ditetradecanoyl, n-C14:0) [cytosol] -> ADP [cytosol] + H+ [cytosol] + Phosphate [cytosol] + Phosphatidylethanolamine (ditetradecanoyl, n-C14:0) [periplasm]. Phosphatidylethanolamine transport via ABC system (n-C14:0, periplasm), encoded by WP_088919973.1 or WP_088922225.1.
- ATP [cytosol] + H2O [cytosol] + Phosphatidylethanolamine (ditetradec-7-enoyl, n-C14:1) [cytosol] -> ADP [cytosol] + H+ [cytosol] + Phosphate [cytosol] + Phosphatidylethanolamine (ditetradec-7-enoyl, n-C14:1) [periplasm]. Phosphatidylethanolamine transport via ABC system (n-C14:1, periplasm), encoded by WP_088919973.1 or WP_088922225.1.
- ATP [cytosol] + H2O [cytosol] + Phosphatidylethanolamine (dihexadecanoyl, n-C16:0) [cytosol] -> ADP [cytosol] + H+ [cytosol] + Phosphate [cytosol] + Phosphatidylethanolamine (dihexadecanoyl, n-C16:0) [periplasm]. Phosphatidylethanolamine transport via ABC system (n-C16:0, periplasm), encoded by WP_088919973.1 or WP_088922225.1.
- ATP [cytosol] + H2O [cytosol] + Phosphatidylethanolamine (dihexadec-9enoyl, n-C16:1) [cytosol] -> ADP [cytosol] + H+ [cytosol] + Phosphate [cytosol] + Phosphatidylethanolamine (dihexadec-9enoyl, n-C16:1) [periplasm]. Phosphatidylethanolamine transport via ABC system (n-C16:1, periplasm), encoded by WP_088919973.1 or WP_088922225.1.
- ATP [cytosol] + H2O [cytosol] + Phosphatidylethanolamine (dioctadecanoyl, n-C18:0) [cytosol] -> ADP [cytosol] + H+ [cytosol] + Phosphate [cytosol] + Phosphatidylethanolamine (dioctadecanoyl, n-C18:0) [periplasm]. Phosphatidylethanolamine transport via ABC system (n-C18:0, periplasm), encoded by WP_088919973.1 or WP_088922225.1.
- ATP [cytosol] + H2O [cytosol] + Phosphatidylethanolamine (dioctadec-11-enoyl, n-C18:1) [cytosol] -> ADP [cytosol] + H+ [cytosol] + Phosphate [cytosol] + Phosphatidylethanolamine (dioctadec-11-enoyl, n-C18:1) [periplasm]. Phosphatidylethanolamine transport via ABC system (n-C18:1, periplasm), encoded by WP_088919973.1 or WP_088922225.1.
- ATP [cytosol] + H2O [cytosol] + Phosphatidylglycerol (didodecanoyl, n-C12:0) [cytosol] -> ADP [cytosol] + H+ [cytosol] + Phosphate [cytosol] + Phosphatidylglycerol (didodecanoyl, n-C12:0) [periplasm]. Phosphatidylglycerol transport via ABC system (n-C12:0, periplasm), encoded by WP_088919973.1 or WP_088922225.1.
- ATP [cytosol] + H2O [cytosol] + Phosphatidylglycerol (ditetradecanoyl, n-C14:0) [cytosol] -> ADP [cytosol] + H+ [cytosol] + Phosphate [cytosol] + Phosphatidylglycerol (ditetradecanoyl, n-C14:0) [periplasm]. Phosphatidylglycerol transport via ABC system (n-C14:0, periplasm), encoded by WP_088919973.1 or WP_088922225.1.
- ATP [cytosol] + H2O [cytosol] + Phosphatidylglycerol (ditetradec-7-enoyl, n-C14:1) [cytosol] -> ADP [cytosol] + H+ [cytosol] + Phosphate [cytosol] + Phosphatidylglycerol (ditetradec-7-enoyl, n-C14:1) [periplasm]. Phosphatidylglycerol transport via ABC system (n-C14:1, periplasm), encoded by WP_088919973.1 or WP_088922225.1.
- ATP [cytosol] + H2O [cytosol] + Phosphatidylglycerol (dihexadecanoyl, n-C16:0) [cytosol] -> ADP [cytosol] + H+ [cytosol] + Phosphate [cytosol] + Phosphatidylglycerol (dihexadecanoyl, n-C16:0) [periplasm]. Phosphatidylglycerol transport via ABC system (n-C16:0, periplasm), encoded by WP_088919973.1 or WP_088922225.1.
- ATP [cytosol] + H2O [cytosol] + Phosphatidylglycerol (dihexadec-9-enoyl, n-C16:1) [cytosol] -> ADP [cytosol] + H+ [cytosol] + Phosphate [cytosol] + Phosphatidylglycerol (dihexadec-9-enoyl, n-C16:1) [periplasm]. Phosphatidylglycerol transport via ABC system (n-C16:1, periplasm), encoded by WP_088919973.1 or WP_088922225.1.
- ATP [cytosol] + H2O [cytosol] + Phosphatidylglycerol (dioctadecanoyl, n-C18:0) [cytosol] -> ADP [cytosol] + H+ [cytosol] + Phosphate [cytosol] + Phosphatidylglycerol (dioctadecanoyl, n-C18:0) [periplasm]. Phosphatidylglycerol transport via ABC system (n-C18:0, periplasm), encoded by WP_088919973.1 or WP_088922225.1.
- ATP [cytosol] + H2O [cytosol] + Phosphatidylglycerol (dioctadec-11-enoyl, n-C18:1) [cytosol] -> ADP [cytosol] + H+ [cytosol] + Phosphate [cytosol] + Phosphatidylglycerol (dioctadec-11-enoyl, n-C18:1) [periplasm]. Phosphatidylglycerol transport via ABC system (n-C18:1, periplasm), encoded by WP_088919973.1 or WP_088922225.1.
- ATP [cytosol] + H2O [cytosol] + Phosphatidylglycerophosphate (didodecanoyl, n-C12:0) [cytosol] -> ADP [cytosol] + H+ [cytosol] + Phosphate [cytosol] + Phosphatidylglycerophosphate (didodecanoyl, n-C12:0) [periplasm]. Phosphatidylglycerophosphate transport via ABC system (n-C12:0, periplasm), encoded by WP_088919973.1 or WP_088922225.1.
- ATP [cytosol] + H2O [cytosol] + Phosphatidylglycerophosphate (ditetradecanoyl, n-C14:0) [cytosol] -> ADP [cytosol] + H+ [cytosol] + Phosphate [cytosol] + Phosphatidylglycerophosphate (ditetradecanoyl, n-C14:0) [periplasm]. Phosphatidylglycerophosphate transport via ABC system (n-C14:0, periplasm), encoded by WP_088919973.1 or WP_088922225.1.
- ATP [cytosol] + H2O [cytosol] + Phosphatidylglycerophosphate (ditetradec-7-enoyl, n-C14:1) [cytosol] -> ADP [cytosol] + H+ [cytosol] + Phosphate [cytosol] + Phosphatidylglycerophosphate (ditetradec-7-enoyl, n-C14:1) [periplasm]. Phosphatidylglycerophosphate transport via ABC system (n-C14:1, periplasm), encoded by WP_088919973.1 or WP_088922225.1.
- ATP [cytosol] + H2O [cytosol] + Phosphatidylglycerophosphate (dihexadecanoyl, n-C16:0) [cytosol] -> ADP [cytosol] + H+ [cytosol] + Phosphate [cytosol] + Phosphatidylglycerophosphate (dihexadecanoyl, n-C16:0) [periplasm]. Phosphatidylglycerophosphate transport via ABC system (n-C16:0, periplasm), encoded by WP_088919973.1 or WP_088922225.1.
- ATP [cytosol] + H2O [cytosol] + Phosphatidylglycerophosphate (dihexadec-9-enoyl, n-C16:1) [cytosol] -> ADP [cytosol] + H+ [cytosol] + Phosphate [cytosol] + Phosphatidylglycerophosphate (dihexadec-9-enoyl, n-C16:1) [periplasm]. Phosphatidylglycerophosphate transport via ABC system (n-C16:1, periplasm), encoded by WP_088919973.1 or WP_088922225.1.
- ATP [cytosol] + H2O [cytosol] + Phosphatidylglycerophosphate (dioctadecanoyl, n-C18:0) [cytosol] -> ADP [cytosol] + H+ [cytosol] + Phosphate [cytosol] + Phosphatidylglycerophosphate (dioctadecanoyl, n-C18:0) [periplasm]. Phosphatidylglycerophosphate transport via ABC system (n-C18:0, periplasm), encoded by WP_088919973.1 or WP_088922225.1.
- ATP [cytosol] + H2O [cytosol] + Phosphatidylglycerophosphate (dioctadec-11-enoyl, n-C18:1) [cytosol] -> ADP [cytosol] + H+ [cytosol] + Phosphate [cytosol] + Phosphatidylglycerophosphate (dioctadec-11-enoyl, n-C18:1) [periplasm]. Phosphatidylglycerophosphate transport via ABC system (n-C18:1, periplasm), encoded by WP_088919973.1 or WP_088922225.1.
- 3 Sodium [periplasm] + Phosphate [periplasm] -> 3 Sodium [cytosol] + Phosphate [cytosol]. Phosphate transport in via three Na+ symporter (periplasm), encoded by WP_088918600.1.
- Sodium [periplasm] + (R)-Pantothenate [periplasm] -> Sodium [cytosol] + (R)-Pantothenate [cytosol]. Pantothenate sodium symporter (periplasm), encoded by WP_088919720.1.
- H+ [periplasm] + Propionate (n-C3:0) [periplasm] -> H+ [cytosol] + Propionate (n-C3:0) [cytosol]. H+/Propionate symporter (periplasm), encoded by WP_088918312.1.
- Sodium [periplasm] + Propionate (n-C3:0) [periplasm] -> Sodium [cytosol] + Propionate (n-C3:0) [cytosol]. Na+/Propionate symporter (periplasm), encoded by WP_088918312.1.
- H+ [periplasm] + Phenylpropanoate [periplasm] <-> H+ [cytosol] + Phenylpropanoate [cytosol]. 3-phenylpropionate transport via proton symport, reversible (periplasm), encoded by WP_088916334.1.
- ATP [cytosol] + H2O [cytosol] + L-Proline [periplasm] -> ADP [cytosol] + H+ [cytosol] + Phosphate [cytosol] + L-Proline [cytosol]. L-proline transport via ABC system (periplasm), encoded by (WP_088916534.1 and WP_088921676.1 and WP_088921677.1) or (WP_088917150.1 and WP_088917151.1 and WP_088917152.1 and WP_088917153.1).
- ATP [cytosol] + H2O [cytosol] + L-Prolinylglycine [periplasm] -> ADP [cytosol] + H+ [cytosol] + Phosphate [cytosol] + L-Prolinylglycine [cytosol]. L-Prolinylglycine (Pro-Gly) transport via ABC system (periplasm), encoded by WP_088915844.1 and WP_088915846.1 and WP_088915847.1 and WP_088915848.1 and WP_088921621.1.
- Sodium [periplasm] + L-Proline [periplasm] -> Sodium [cytosol] + L-Proline [cytosol]. Na+/Proline-L symporter (periplasm), encoded by WP_088922183.1.
- ATP [cytosol] + H2O [cytosol] + Putrescine [periplasm] -> ADP [cytosol] + H+ [cytosol] + Phosphate [cytosol] + Putrescine [cytosol]. Putrescine transport via ABC system (periplasm) (EC 3.6.3.31), encoded by WP_088916976.1 or (WP_088916510.1 and WP_088920491.1 and WP_088920586.1 and WP_088921758.1) or (WP_088916975.1 and WP_088916976.1 and WP_088921718.1 and WP_088921719.1) or (WP_088918344.1 and WP_088919138.1 and WP_088921950.1 and WP_088921951.1) or (WP_088919138.1 and WP_088919139.1 and WP_088921950.1 and WP_088921951.1) or (WP_088920491.1 and WP_088920586.1 and WP_088921368.1 and WP_088921758.1).
- Sodium [periplasm] + Pyruvate [periplasm] -> Sodium [cytosol] + Pyruvate [cytosol]. Pyruvate transport via sodium symport, encoded by WP_088918312.1.
- ATP [cytosol] + H2O [cytosol] + D-Ribose [periplasm] -> ADP [cytosol] + H+ [cytosol] + Phosphate [cytosol] + D-Ribose [cytosol]. D-ribose transport via ABC system (periplasm) (EC 3.6.3.17), encoded by WP_088916085.1 or (WP_088916085.1 and WP_088917278.1 and WP_088920667.1) or (WP_088916085.1 and WP_088920667.1 and WP_088921086.1) or (WP_088917279.1 and WP_088917280.1 and WP_088921761.1) or (WP_088917280.1 and WP_088920439.1 and WP_088921761.1) or (WP_088917278.1 and WP_088917279.1 and WP_088917280.1 and WP_088921761.1) or (WP_088917278.1 and WP_088917279.1 and WP_088917280.1 and WP_088921812.1).
- ATP [cytosol] + H2O [cytosol] + Salmochelin-S4 [cytosol] -> ADP [cytosol] + H+ [cytosol] + Phosphate [cytosol] + Salmochelin-S4 [periplasm]. Salmochelin S4 transport via ABC system periplasm, encoded by WP_088920789.1.
- H+ [periplasm] + L-Serine [periplasm] <-> H+ [cytosol] + L-Serine [cytosol]. L-serine reversible transport via proton symport (periplasm), encoded by WP_088919875.1.
- H+ [periplasm] + Shikimate [periplasm] -> H+ [cytosol] + Shikimate [cytosol]. Shikimate transport in via proton symport (periplasm), encoded by WP_088920577.1.
- Succinate [cytosol] + Fumarate [periplasm] <-> Fumarate [cytosol] + Succinate [periplasm]. Succinate:fumarate antiporter (periplasm), no gene assigned.
- Succinate [cytosol] + L-tartrate [periplasm] <-> L-tartrate [cytosol] + Succinate [periplasm]. Tartrate/succinate antiporter (periplasm), no gene assigned.
- ATP [cytosol] + H2O [cytosol] + Sulfoacetate [periplasm] -> ADP [cytosol] + H+ [cytosol] + Phosphate [cytosol] + Sulfoacetate [cytosol]. Sulfoacetate transport via ABC system (periplasm), no gene assigned.
- D-tartrate [periplasm] <-> D-tartrate [cytosol]. D Tartrate facilitated transport periplasm, no gene assigned.
- ATP [cytosol] + H2O [cytosol] + Taurine [periplasm] -> ADP [cytosol] + H+ [cytosol] + Phosphate [cytosol] + Taurine [cytosol]. Taurine transport via ABC system (periplasm) (EC 3.6.3.36), encoded by (WP_088915793.1 and WP_088916000.1 and WP_088917795.1) or (WP_088918881.1 and WP_088918882.1 and WP_088921921.1).
- ATP [cytosol] + H2O [cytosol] + Thiamin [periplasm] -> ADP [cytosol] + H+ [cytosol] + Phosphate [cytosol] + Thiamin [cytosol]. Thiamine transport via ABC system (periplasm), encoded by WP_088921251.1 and WP_088921252.1 and WP_088922190.1.
- H+ [periplasm] + 4-Hydroxybenzoate [periplasm] <-> 4-Hydroxybenzoate [cytosol] + H+ [cytosol]. UHBZ1t LPAREN pp RPAREN, no gene assigned.
- H+ [periplasm] + Uridine [periplasm] <-> H+ [cytosol] + Uridine [cytosol]. Uridine transport in via proton symport (periplasm), no gene assigned.
- ATP [cytosol] + H2O [cytosol] + L-Valine [periplasm] -> ADP [cytosol] + H+ [cytosol] + Phosphate [cytosol] + L-Valine [cytosol]. L-valine transport via ABC system (periplasm), encoded by (WP_088917150.1 and WP_088917151.1 and WP_088917152.1 and WP_088917153.1) or (WP_088917945.1 and WP_088918148.1 and WP_088919504.1 and WP_088921705.1 and WP_088922046.1) or (WP_088919501.1 and WP_088919502.1 and WP_088919924.1 and WP_088919926.1 and WP_088921388.1).
- H+ [periplasm] + Vanillin [periplasm] <-> H+ [cytosol] + Vanillin [cytosol]. Vanillinproton symport transport, encoded by WP_088921557.1.
- ATP [cytosol] + H2O [cytosol] + D-Xylose [periplasm] -> ADP [cytosol] + H+ [cytosol] + Phosphate [cytosol] + D-Xylose [cytosol]. D-xylose transport via ABC system (periplasm), encoded by (WP_088916776.1 and WP_088919425.1 and WP_088919426.1) or (WP_088919425.1 and WP_088919426.1 and WP_088921099.1).
- ATP [cytosol] + H2O [cytosol] + L-Arginine [periplasm] -> ADP [cytosol] + L-Arginine [cytosol] + H+ [cytosol] + Phosphate [cytosol]. L-arginine transport via ABC system (periplasm) (EC 3.6.3.21), encoded by (WP_088918501.1 and WP_088919415.1) or (WP_088917150.1 and WP_088917151.1 and WP_088917152.1 and WP_088917153.1) or (WP_088917785.1 and WP_088917786.1 and WP_088917787.1 and WP_088919775.1).
- L-Arginine [cytosol] + H+ [periplasm] -> H+ [cytosol] + L-Arginine [periplasm]. L-arginine transport out via proton antiport (cytoplasm to periplasm), encoded by WP_088921118.1.
- H+ [periplasm] + Arsenate [periplasm] <-> Arsenate [cytosol] + H+ [cytosol]. Arsenate reversible transport via symport (periplasm), no gene assigned.
- Arsenate [cytosol] + Sodium [periplasm] -> Sodium [cytosol] + Arsenate [periplasm]. Arsenate transporter via sodium antiport (periplasm), encoded by WP_088920947.1.
- 1,5-Diaminopentane [cytosol] + H+ [periplasm] + L-Lysine [periplasm] -> H+ [cytosol] + L-Lysine [cytosol] + 1,5-Diaminopentane [periplasm]. Lysine/Cadaverine antiporter (periplasm), no gene assigned.
- L-Lysine [cytosol] + H+ [periplasm] -> H+ [cytosol] + L-Lysine [periplasm]. L-lysine transport out via proton antiport (cytoplasm to periplasm), encoded by WP_088918518.1 or WP_088921118.1.
- ATP [cytosol] + H2O [cytosol] + L-Lysine [periplasm] -> ADP [cytosol] + H+ [cytosol] + L-Lysine [cytosol] + Phosphate [cytosol]. L-lysine transport via ABC system (periplasm) (EC 3.6.3.21), encoded by (WP_088918501.1 and WP_088919415.1) or (WP_088916843.1 and WP_088916844.1 and WP_088917787.1 and WP_088919775.1) or (WP_088917785.1 and WP_088917786.1 and WP_088917787.1 and WP_088919775.1).
- ATP [cytosol] + L-Cysteine [cytosol] + H2O [cytosol] -> ADP [cytosol] + H+ [cytosol] + Phosphate [cytosol] + L-Cysteine [periplasm]. L-cysteine export via ABC system (cytoplasm to periplasm) (EC 3.6.3.21), encoded by WP_088920167.1 and WP_088920168.1.
- ATP [cytosol] + H2O [cytosol] + L-Cysteine [periplasm] -> ADP [cytosol] + L-Cysteine [cytosol] + H+ [cytosol] + Phosphate [cytosol]. L-cysteine uptake via ABC system (periplasm) (EC 3.6.3.21), encoded by WP_088917528.1 and WP_088917529.1 and WP_088917530.1.
- L-Cysteine [cytosol] -> L-Cysteine [periplasm]. L-cysteine export via facilitated transport, encoded by WP_088920681.1.
- H+ [periplasm] + D Arabinose [periplasm] -> H+ [cytosol] + D Arabinose [cytosol]. D-arabinose transport via proton symport (periplasm), encoded by WP_088920012.1.
- H+ [periplasm] + D Arabinose [cytosol] -> H+ [cytosol] + D Arabinose [periplasm]. D-arabinose transport via proton antiport (periplasm), encoded by WP_088916997.1.
- ATP [cytosol] + Reduced glutathione [cytosol] + H2O [cytosol] -> ADP [cytosol] + H+ [cytosol] + Phosphate [cytosol] + Reduced glutathione [periplasm]. Glutathione export via ABC system (cytoplasm to periplasm), encoded by WP_088920167.1 and WP_088920168.1.
- ATP [cytosol] + H2O [cytosol] + Reduced glutathione [periplasm] -> ADP [cytosol] + Reduced glutathione [cytosol] + H+ [cytosol] + Phosphate [cytosol]. Reduced glutathione via ABC system (periplasm), encoded by WP_088917519.1 and WP_088918069.1 and WP_088921205.1 and WP_088922121.1.
- ATP [cytosol] + H2O [cytosol] + Spermidine [periplasm] -> ADP [cytosol] + H+ [cytosol] + Phosphate [cytosol] + Spermidine [cytosol]. Spermidine transport via ABC system (periplasm) (EC 3.6.3.31), encoded by (WP_088916510.1 and WP_088920491.1 and WP_088920586.1 and WP_088921758.1) or (WP_088916975.1 and WP_088916976.1 and WP_088921718.1 and WP_088921719.1) or (WP_088920491.1 and WP_088920586.1 and WP_088921368.1 and WP_088921758.1).
- Spermidine [cytosol] + H+ [periplasm] -> H+ [cytosol] + Spermidine [periplasm]. Spermidine transport out via proton antiport (periplasm), no gene assigned.
- ATP [cytosol] + H2O [cytosol] + L-Threonine [periplasm] -> ADP [cytosol] + H+ [cytosol] + Phosphate [cytosol] + L-Threonine [cytosol]. L-threonine transport via ABC system (periplasm), encoded by WP_088917945.1 and WP_088918148.1 and WP_088919504.1 and WP_088921705.1 and WP_088922046.1.
- L-Threonine [cytosol] + H+ [periplasm] -> H+ [cytosol] + L-Threonine [periplasm]. L-threonine efflux transport via proton antiport (periplasm), encoded by WP_088919191.1.